Organism: Pteruthius melanotis. Proteins placed by automatic annotation (unreviewed entries).

Other members. Genes: Uba3 (PTEMEL_R12155, A0A852MCZ7), Nae1 (PTEMEL_R05709, A0A852N5U7)

Pathway: protein neddylation (protein modification) in Pteruthius melanotis.
